alpha-Linolenic acid metabolism in Candida glabrata (strain ATCC 2001 / CBS 138 / JCM 3761 / NBRC 0622 / NRRL Y-65)
Subsystem of Path2Models BMID000000141266, a genome-scale metabolic model of Candida glabrata (strain ATCC 2001 / CBS 138 / JCM 3761 / NBRC 0622 / NRRL Y-65). It holds 8 reactions and 3 genes.
The model assigns no subsystems; reactions are grouped by the KEGG pathway of their KEGG reaction, so a group may be only a fragment of its pathway. Arrows are two-way because the pipeline did not curate directions.

reaction | equation | compartment | EC | gene rule | PMID
MNXR60557_i: R07896 | FADH2 + OPC4-trans-2-enoyl-CoA ⇌ OPC4-CoA + FAD | intracellular | 1.3.3.6 | CAGL0A03740g | -
MNXR17654_i: R07895 | CoA + OPC6-3-ketoacyl-CoA ⇌ acetyl-CoA(4-) + OPC4-CoA | intracellular | 2.3.1.16 | CAGL0H06787g | -
MNXR17658_i: R07899 | CoA + OPC4-3-ketoacyl-CoA ⇌ acetyl-CoA(4-) + jasmonoyl-CoA | intracellular | 2.3.1.16 | CAGL0H06787g | -
MNXR17650_i: R07891 | CoA + OPC8-3-ketoacyl-CoA ⇌ acetyl-CoA(4-) + OPC6-CoA | intracellular | 2.3.1.16 | CAGL0H06787g | -
MNXR60556_i: R07892 | FADH2 + OPC6-trans-2-enoyl-CoA ⇌ OPC6-CoA + FAD | intracellular | 1.3.3.6 | CAGL0A03740g | -
MNXR60555_i: R07888 | FADH2 + OPC8-trans-2-enoyl-CoA ⇌ OPC8-CoA + FAD | intracellular | 1.3.3.6 | CAGL0A03740g | -
MNXR48832_i: R07859 | alpha-linolenate + 1-acylglycerophosphocholine ⇌ a 1,2-diacyl-sn-glycero-3-phosphocholine + H2O | intracellular | 3.1.1.4 | CAGL0G02365g | -
MNXR60536_i: R07860 | 2-acylglycerophosphocholine + alpha-linolenate ⇌ a 1,2-diacyl-sn-glycero-3-phosphocholine + H2O | intracellular | 3.1.1.32 | CAGL0G02365g | -

Genes: CAGL0A03740g, CAGL0H06787g, CAGL0G02365g